D-ribose degradation in Alkalicoccobacillus porphyridii

Class: Carbohydrate metabolism. Proteins placed by automatic annotation (unreviewed entries).

Sub-pathway: D-ribose 5-phosphate from beta-D-ribopyranose
Step 2 of 2: ribokinase (EC 2.7.1.15). Genes: rbsK (FN960_02420, A0A554A407)
  D-ribose + ATP = D-ribose 5-phosphate + ADP + H(+) [RHEA:13697]
